UMP biosynthesis I

Organism: Cucumis melo
Source: MuskmelonCyc enzyme list, placed on PMN pathways by enzyme name (computationally predicted pathway/genome database)

Identifier: PWY-5686
Synonyms: uridine-5'-phosphate biosynthesis I; de novo biosynthesis of uridine-5'-phosphate I; de novo biosynthesis of uridine-5'-monophosphate I
Pathway class: UMP Biosynthesis
Part of: superpathway of pyrimidine deoxyribonucleotides de novo biosynthesis; superpathway of pyrimidine ribonucleotides de novo biosynthesis
Linked pathways: UMP -> UTP and CTP de novo biosynthesis; L-aspartate -> L-aspartate biosynthesis; L-glutamine -> L-glutamine biosynthesis I
Evidence in the reference record: experimental

Summary (from the reference record of this pathway):
General background: Besides purines (see superpathway of purine nucleotides de novo biosynthesis I) pyrimidines represent the other class of nucleotides found in all living organisms. Pyrimidines belong to the most important cellular components involved in growth, development and reproduction of plants as well as a large number of essential metabolic progressions such as interconversions from sugar to polysaccharides to glycoproteins and phospholipids [PMID 12369616] [PMID 14977572] [PMID 16024685] [PMID 16669783]. The de novo biosynthesis of pyrimidine nucleotide (this pathway) appears to be one of the most ancient biochemical pathways as it is evolutionary conserved in all species. Although the enzymatic steps in this pathway are conserved throughout all living beings some differences in the enzymes are perceptible between plants and other organisms. While in plants the first three steps are catalyzed by three different proteins such as in bacteria mammals proceed via one multifunctional protein, i.e. CAD (Carbamoylphosphate/synthase-Aspartate/transcarbamoylase-Dihydroorotase) [PMID 8619816]. But then, the last two steps of the pathway are carried out by a bi-functional enzyme in plants and mammals (UMP synthetase) [PMID 2876681] [PMID 9490773] whereas bacteria express two separate proteins for that purpose. Insofar, the plant pathway in terms of enzymes resembles a chimera between prokaryotes and other eukaryotic organisms. All the enzymatic steps but one takes place in the chloroplast [PMID 16664505]. The one exception is the reaction catalyzed by dihydroorotate dehydrogenase, forming orotate (OA) from dihydroorotate (DHO) that has been found to occur in the mitochondria. Therefore the de novo pyrimidine biosynthesis pathway is distributed between two different subcellular locations implying the involvement of transporters. These transporters have to organize the transport of DHO into and OR out of the mitochondria to provide the UMP synthase with the substrate for the final reaction that forms UMP. So far, none of those transporters have been identified yet but recent research concerning a large family of nucleoside transporters in Arabidopsis thaliana indicate that some of them may be functional complementary to transporters involved in yeast pyrimidine metabolism such as the yeast uracil permease [PMID 12810710]. About the pathway: The de novo pyrimidine nucleotide biosynthetic pathway comprises of six enzymatic steps converting carbamoyl phosphate (CP), aspartate and 5-phosphoribosyl-1-pyrophosphate (PRPP) to the first pyrimidin, i.e. uridine-5'-monophosphate (UMP). The first enzyme, carbamoylphosphate synthase (CPSase) forms carbamoyl-phosphate which is not only an intermediate of pyrimidine synthesis but also a precursor for arginine biosynthesis I (via L-ornithine). The CPAse in plants consists of two subunits which are encoded by different genes. The small subunit (CarA - At3g27740) of CPAse exhibits glutamine amidotransferase activity (EC 6.3.5.5) whereas the large subunit (CarB - At1g29900) catalyzes the CPAse reaction (see ammonium + CO2 + 2 ATP + H2O → carbamoyl-phosphate + 2 ADP + phosphate + 3 H+) and is discussed as having regulatory properties. However, the enzyme has not yet been isolated and functionally characterized in Arabidosis. The next step catalyzed by aspartate transcarbamoylase (ATCase) condensates CP with aspartate and forms carbamoylaspartate (CA) [PMID 8041358] which is cyclizised in the following reaction top form the pyrimidine ring in dihydroorotate. The cDNA of Arabidopsis thaliana encoding for the corresponding enzyme, i.e. dihydroorotase has been isolated but remains to be characterized. The dihydroorotic dehydrogenase, the enzyme oxidizing dihydroorotate to yield orotate has been identified in Arabidopsis by functional complementation of auxotrophic yeast mutants [PMID 1303803] and its purified form shown to be structurally and biochemically different from the corresponding animal enzyme [PMID 12372626]. The final two steps, the condensation of orotate with PRPP forming orotidine 5'-monophosphate (OMP) followed by the decarboylation or OMP to finally form UMP is carried out by the bi-functional UMP synthase. The gene encoding this enzyme merges orotate phosphoribosyltransferase activity (5'-domain) and orotidylate decarboxylase acitivity (3'-domain) which has been shown by functional complementation in yeast mutants deficient in either one of those activities [PMID 8041358]. This step is considered as the rate-limiting step of the overall de novo biosynthesis of pyrimidine nucleotides [PMID 9490773].

Steps:
1. 2 ATP + L-glutamine + hydrogen carbonate + H2O => L-glutamate + carbamoyl phosphate + 2 ADP + phosphate + 2 H+ (EC 6.3.5.5; CARBPSYN-RXN)
   enzyme: carbamoyl phosphate synthetase, encoded by MELO3C011808.2, MELO3C013218.2
2. L-aspartate + carbamoyl phosphate => H+ + N-carbamoyl-L-aspartate + phosphate (EC 2.1.3.2; ASPCARBTRANS-RXN)
   enzyme: aspartate carbamoyltransferase, encoded by MELO3C014189.2
3. H+ + N-carbamoyl-L-aspartate => (S)-dihydroorotate + H2O (EC 3.5.2.3; DIHYDROOROT-RXN)
   enzyme: dihydroorotase, encoded by MELO3C009854.2
4. an electron-transfer quinone + (S)-dihydroorotate [in] => an electron-transfer quinol + orotate [in] (EC 1.3.5.2; DIHYDROOROTATE-DEHYDROGENASE-RXN; location: inner membrane (sensu Gram-negative Bacteria))
   enzyme: dihydroorotate dehydrogenase, encoded by MELO3C005067.2, MELO3C015352.2
5. 5-phospho-α-D-ribose 1-diphosphate + orotate => orotidine 5'-phosphate + diphosphate (EC 2.4.2.10; OROPRIBTRANS-RXN)
   enzyme: orotate phosphoribosyltransferase, encoded by MELO3C005122.2
6. orotidine 5'-phosphate + H+ => UMP + CO2 (EC 4.1.1.23; OROTPDECARB-RXN)
   enzyme: orotidine-5'-phosphate decarboxylase, encoded by MELO3C005122.2

Genes (7): MELO3C011808.2, MELO3C013218.2, MELO3C014189.2, MELO3C009854.2, MELO3C005067.2, MELO3C015352.2, MELO3C005122.2
